MapMan bin: Coenzyme metabolism > iron-sulfur cluster assembly machinery > mitochondrial ISC system > export machinery > sulfhydryl oxidase (ERV1)
Species: Salvia bowleyana
Database: MapMan bin assignment (PLAZA 5.0)
Identifier: 7.11.2.3.2
Parent bin: Coenzyme metabolism > iron-sulfur cluster assembly machinery > mitochondrial ISC system > export machinery

Genes assigned to this bin (2):
- SalBow6G1186
- SalBow6G6323
